MapMan bin: Coenzyme metabolism > chlorophyll metabolism > chlorophyll biosynthesis > protochlorophyllide oxidoreductase (POR) activities > light-dependent POR chaperone (CPP1)
Species: Pisum sativum
Database: MapMan bin assignment (PLAZA 5.0)
Identifier: 7.13.1.4.2
Parent bin: Coenzyme metabolism > chlorophyll metabolism > chlorophyll biosynthesis > protochlorophyllide oxidoreductase (POR) activities

Genes assigned to this bin (2):
- Psat4g044600
- Psat4g097360
